AMP biosynthesis via de novo pathway in Planktosalinus lacus

Class: Purine metabolism. Proteins placed by automatic annotation (unreviewed entries).

Sub-pathway: AMP from IMP
Step 1 of 2: adenylosuccinate synthase (EC 6.3.4.4). Genes: purA (GCM10011312_13430, A0A8J2VA58)
  IMP + L-aspartate + GTP = N(6)-(1,2-dicarboxyethyl)-AMP + GDP + phosphate + 2 H(+) [RHEA:15753]
Step 2 of 2: adenylosuccinate lyase (EC 4.3.2.2). Genes: purB (GCM10011312_21080, A0A8J2VCN2)
  (2S)-2-[5-amino-1-(5-phospho-beta-D-ribosyl)imidazole-4-carboxamido]succinate = 5-amino-1-(5-phospho-beta-D-ribosyl)imidazole-4-carboxamide + fumarate [RHEA:23920]
  N(6)-(1,2-dicarboxyethyl)-AMP = fumarate + AMP [RHEA:16853]
